Organism: Spirodela polyrhiza
Source: MapMan bin assignment (MapMan store resource 545)

Genes assigned to this bin (2):
- spipo23g0012100
- spipo6g0074300

MapMan bin: Carbohydrate metabolism > nucleotide sugar biosynthesis > GDP-D-mannose biosynthesis > GDP-D-mannose pyrophosphorylase (VTC1)
Identifier: 3.13.1.1
Parent bin: Carbohydrate metabolism > nucleotide sugar biosynthesis > GDP-D-mannose biosynthesis
